Vesicle trafficking > post-Golgi trafficking > vesicle tethering > GARP/EARP complexes > component VPS52/POK
Citrus clementina, MapMan bin assignment (PLAZA 5.0)

Identifier: 22.3.4.8.2
Parent bin: Vesicle trafficking > post-Golgi trafficking > vesicle tethering > GARP/EARP complexes

Genes assigned to this bin (1):
- LOC18047423 (vacuolar protein sorting-associated protein 52 A)
